One subsystem of EMBL GEMs Microscilla marina ATCC 23134, a genome-scale metabolic model of Microscilla marina ATCC 23134: 4 reactions and 3 genes.
The model file names no subsystems; reactions are grouped by the subsystem or pathway that their identifiers have in BiGG, VMH, KEGG or MetaCyc, so a group may be only a fragment of its pathway.

- L-Alanine + H2O + Nicotinamide adenine dinucleotide → H+ + Nicotinamide adenine dinucleotide - reduced + Ammonium + Pyruvate in the cytosol. L-alanine dehydrogenase (EC 1.4.1.1), encoded by WP_002695112.1.
- ATP + Coenzyme A + Indole 3 acetate → AMP + Diphosphate + S-2-(indol-3-yl)acetyl-CoA in the cytosol. Phenylacetate-CoA ligase (indoleacetate), no gene assigned.
- L-Glutamate 5-semialdehyde + H2O + Nicotinamide adenine dinucleotide → L-Glutamate + 2 H+ + Nicotinamide adenine dinucleotide - reduced in the cytosol. PUTA3 (EC 1.2.1.88), encoded by WP_002699116.1.
- N2-Acetyl-L-ornithine + L-Glutamate ⇌ N-Acetyl-L-glutamate + Ornithine in the cytosol. Ornithine transacetylase (EC 2.3.1.35), encoded by WP_002698651.1.

Genes: WP_002695112.1, WP_002698651.1, WP_002699116.1

Subsystem: Amino Acid Metabolism